Chloroalkane and chloroalkene degradation in unclassified Lachnospiraceae (metagenomic species pangenome msp_1831)
Subsystem of Gut microbiome atlas model msp_1831, a genome-scale metabolic model of unclassified Lachnospiraceae (metagenomic species pangenome msp_1831). It holds 9 reactions.
The model file names no subsystems; reactions are grouped by the subsystem or pathway that their identifiers have in BiGG, VMH, KEGG or MetaCyc, so a group may be only a fragment of its pathway.

reaction | equation | compartment | EC | gene rule | PMID
1,2-Dichloroethane halidohydrolase | H2O + Dutch liquid ⇌ H+ + Cl- + 2-Chloroethanol | cytosol | 3.8.1.5 | - | -
trans-1,3-Dichloropropene chlorohydrolase | H2O + trans-1,3-Dichloropropene ⇌ H+ + Cl- + trans-3-Chloro-2-propene-1-ol | cytosol | 3.8.1.5 | - | -
cis-1,3-Dichloropropene chlorohydrolase | H2O + cis-1,3-Dichloropropene ⇌ H+ + Cl- + cis-3-Chloro-2-propene-1-ol | cytosol | 3.8.1.5 | - | -
cis-3-Chloro-2-propene-1-ol:NAD+ oxidoreductase | NAD + cis-3-Chloro-2-propene-1-ol ⇌ NADH + H+ + cis-3-Chloroallyl aldehyde | cytosol | 1.1.1.1 | - | -
rxn06890 | H2O + cis-3-Chloroallyl aldehyde → 3 H+ + cis-3-Chloroacrylic acid | cytosol | 1.2.1.3 | - | -
trans-3-Chloro-2-propene-1-ol:NAD+ oxidoreductase | NAD + trans-3-Chloro-2-propene-1-ol ⇌ NADH + H+ + 3-Chloroallyl aldehyde | cytosol | 1.1.1.1 | - | -
rxn03552 | H2O + 3-Chloroallyl aldehyde → 3 H+ + trans-3-Chloroacrylic acid | cytosol | 1.2.1.3 | - | -
Chloroacetaldehyde:NAD+ oxidoreductase | H2O + NAD + 2-Chloroethanal → NADH + 2 H+ + Chloroacetic acid | cytosol | 1.2.1.3 | - | -
rxn06926 | H2O + ATP + H+ + Ethyne + Reducedferredoxin ⇌ ADP + Phosphate + Ethylene + Oxidizedferredoxin | cytosol | 1.18.6.1 | - | -